RNA processing > RNA modification > tRNA methylation > TRM6-TRM61 tRNA adenosine-methyltransferase complex
Zea mays, MapMan bin assignment (PLAZA 5.0)

Identifier: 16.5.7.1
Parent bin: RNA processing > RNA modification > tRNA methylation
Child terms with annotated genes: RNA processing > RNA modification > tRNA methylation > TRM6-TRM61 tRNA adenosine-methyltransferase complex > component TRM61 (1); RNA processing > RNA modification > tRNA methylation > TRM6-TRM61 tRNA adenosine-methyltransferase complex > component TRM6 (2)

RNA processing > RNA modification > tRNA methylation > TRM6-TRM61 tRNA adenosine-methyltransferase complex > component TRM61 (1):
LOC100273802

RNA processing > RNA modification > tRNA methylation > TRM6-TRM61 tRNA adenosine-methyltransferase complex > component TRM6 (2):
- LOC103650815 (tRNA (adenine(58)-N(1))-methyltransferase non-catalytic subunit trm6)
- Zm00001eb363800
